Guanine degradation in Allobosea caraganae

Class: Purine metabolism. Proteins placed by automatic annotation (unreviewed entries).

Sub-pathway: xanthine from guanine
Step 1 of 1: guanine deaminase (EC 3.5.4.3). Genes: guaD (DWE98_17930, A0A370L3X9), guaD (DWE98_08685, A0A370L940)
  guanine + H2O + H(+) = xanthine + NH4(+) [RHEA:14665]
